Pathway: Nitrogen metabolism - Methanotorris igneus
KEGG pathway mig00910
Organism: Methanotorris igneus (Prokaryotes > Archaea > Methanobacteriota > Methanotorris)
Derived from the reference map by orthology, which does not show that the pathway is active here.
Only part of this genome's gene assignments is listed here.
Class: Metabolism > Energy metabolism

The biological process of the nitrogen cycle is a complex interplay among different microorganisms catalyzing different reactions, where nitrogen is found in various oxidation states ranging from +5 in nitrate to -3 in ammonia. The core nitrogen cycle involves four reduction pathways and two oxidation pathways. Nitrogen fixation is the process of reducing atmospheric molecular nitrogen to ammonia, a biologically useful reduced form incorporated into amino acids and other vital compounds. The ability of fixing atmospheric nitrogen by the nitrogenase enzyme complex is present in restricted prokaryotes (diazotrophs). The other reduction pathways are assimilatory nitrate reduction and dissimilatory nitrate reduction both for conversion to ammonia, and denitrification. Denitrification is a respiration in which nitrate or nitrite is reduced as a terminal electron acceptor under low oxygen or anoxic conditions, producing gaseous nitrogen compounds (N2, NO and N2O) to the atmosphere. The two oxidation pathways are nitrification and anaerobic ammonium oxidation (anammox). Nitrification is the oxidation of ammonia (NH3) with oxygen into nitrite followed by the oxidation of nitrite into nitrate. The first step is performed by ammonia-oxidizing microorganisms (e.g., Nitrosomonas and Nitrosococcus) and the second step by nitrite-oxidizing microorganisms (e.g., Nitrobacter). Anammox is a biochemical process of oxidizing ammonium (NH4+) into dinitrogen gas (N2) using nitrite as an electron acceptor. It occurs in the anammoxosome, a membrane bound compartment inside the cytoplasm, of anammox bacteria (e.g., Planctomycetes).

Reactions:
  Hydroxylamine => Ammonia. Ammonia + NAD+ + H2O <=> Hydroxylamine + NADH + H+ (R00143, EC 1.7.99.1). Catalysed by hydroxylamine reductase: Metig_0099.
